Leishmaniasis - Bison bison bison (American bison)
KEGG pathway bbis05140
Organism: Bison bison bison (American bison) (Eukaryotes > Animals > Mammals > Artiodactyla)
Derived from the reference map by orthology, which does not show that the pathway is active here.
Class: Human Diseases > Infectious disease: parasitic

Interactions and regulation (reference wiring, genes placed by orthology)
  Key: -> activation, -| inhibition, => induced expression, =| repressed expression, --- binding, -+- dissociation, ..> indirect effect, -/- lost interaction, ... state change.
  TLR4/TLR2 -> MYD88
  TLR4/TLR2 -> NOS2 (indirect effect)
  MYD88 -> IRAK4/104991529 [IRAK1]
  IRAK4/104991529 [IRAK1] -> TRAF6
  TRAF6 -> the complex of TAB1/TAB2 + MAP3K7
  the complex of TAB1/TAB2 + MAP3K7 -> NFKBIB/NFKBIA (phosphorylation, indirect effect)
  NFKBIB/NFKBIA -+- NFKB1/RELA
  NFKB1/RELA => IL1A; IL1B; IL12A/IL12B; TNF
  NOS2 -> Nitric oxide
  IL4 -| NOS2 (indirect effect)
  IL10 -| NOS2 (indirect effect)
  C3 --- ITGAM/ITGB2
  ITGAM/ITGB2 -> PTGS2 (indirect effect)
  PTGS2 -> Prostaglandin E2
  TGFB1/TGFB2/TGFB3 -| NOS2 (indirect effect)
  104987702 [FCGR1A]/104999189 [FCGR2A]/104999186 [FCGR3] -> MAPK12 group (MAPK12, MAPK11, MAPK14, MAPK13); PTGS2 (indirect effect)
  MAPK12 group => NOS2; IL12A/IL12B
  EEF1A2 group (EEF1A2, 104993152 [EEF1A], 104993322 [EEF1A], 104996877 [EEF1A], 105001149 [EEF1A]) -> PTPN6
  PTPN6 -| MAPK3/104995620 [ERK]; JAK1/JAK2 (dephosphorylation)
  MAPK3/104995620 [ERK] -> JUN (phosphorylation)
  JAK1/JAK2 -> STAT1 (phosphorylation)
  STAT1 => NOS2; IL12A/IL12B; 104992400 [MHC2] group (104992400 [MHC2], 104992401 [MHC2], 104992404 [MHC2], 104992405 [MHC2], 104992406 [MHC2], 104994876 [MHC2], 104994877 [MHC2], 104994878 [MHC2], 104994880 [MHC2], 104994886 [MHC2], 104994887 [MHC2], 104994891 [MHC2], 104998661 [MHC2])
  N-Acylsphingosine -| PRKCB
  N-Acylsphingosine -| MAPK3/104995620 [ERK] (indirect effect)
  PRKCB -> the complex of NCF2 + NCF4 + NCF1
  PRKCB -> MAPK3/104995620 [ERK] (phosphorylation)
  the complex of NCF2 + NCF4 + NCF1 -+- the complex of CYBB + 104991474 [CYBA]
  IFNG --- the complex of IFNGR1 + IFNGR2
  the complex of IFNGR1 + IFNGR2 --- JAK1/JAK2
  the complex of IFNGR1 + IFNGR2 => MARCKSL1 (indirect effect)

Genes
  NFKB1 (104994637): nuclear factor NF-kappa-B p105 subunit isoform X1 [K02580]
  NFKBIB (104995325): NF-kappa-B inhibitor beta [K02581]
  TNF (104983770): tumor necrosis factor isoform X1 [K03156]
  TRAF6 (104982477): TNF receptor-associated factor 6 [K03175; EC 2.3.2.27]
  EEF1A2 (104986195): elongation factor 1-alpha 2 [K03231]
  104993152: elongation factor 1-alpha 1-like [K03231]
  104993322: elongation factor 1-alpha 1-like [K03231]
  104996877: elongation factor 1-alpha 1 [K03231]
  105001149: elongation factor 1-alpha 1-like [K03231]
  C3 (104979920): complement C3 [K03990]
  MAPK3 (104986748): mitogen-activated protein kinase 3 [K04371; EC 2.7.11.24]
  104995620: mitogen-activated protein kinase 1 [K04371; EC 2.7.11.24]
  FOS (105000057): proto-oncogene c-Fos [K04379]
  IL1A (104984413): interleukin-1 alpha [K04383]
  TAB1 (104992373): TGF-beta-activated kinase 1 and MAP3K7-binding protein 1 [K04403]
  TAB2 (105004816): TGF-beta-activated kinase 1 and MAP3K7-binding protein 2 [K04404]
  MAP3K7 (104984790): mitogen-activated protein kinase kinase kinase 7 isoform X1 [K04427; EC 2.7.11.25]
  MAPK12 (104981967): mitogen-activated protein kinase 12 [K04441; EC 2.7.11.24]
  MAPK11 (104981977): mitogen-activated protein kinase 11 [K04441; EC 2.7.11.24]
  MAPK14 (104994938): mitogen-activated protein kinase 14 isoform X1 [K04441; EC 2.7.11.24]
  MAPK13 (104994939): mitogen-activated protein kinase 13 [K04441; EC 2.7.11.24]
  JAK2 (105003509): tyrosine-protein kinase JAK2 [K04447; EC 2.7.10.2]
  JUN (105000175): transcription factor AP-1 [K04448]
  IL1B (104984411): interleukin-1 beta [K04519]
  IFNG (104989779): interferon gamma [K04687]
  MYD88 (104985366): myeloid differentiation primary response protein MyD88 isoform X1 [K04729]
  104991529: LOW QUALITY PROTEIN: interleukin-1 receptor-associated kinase 1-like [K04730; EC 2.7.11.1]
  IRAK4 (105003529): interleukin-1 receptor-associated kinase 4 isoform X1 [K04733; EC 2.7.11.1]
  NFKBIA (104985237): NF-kappa-B inhibitor alpha [K04734]
  RELA (104987029): transcription factor p65 [K04735]
  IFNGR1 (104991667): interferon gamma receptor 1 [K05132]
  IFNGR2 (105004619): interferon gamma receptor 2 [K05133]
  IL12A (104988502): interleukin-12 subunit alpha [K05406]
  IL12B (104999734): interleukin-12 subunit beta [K05425]
  IL4 (105005564): interleukin-4 [K05430]
  IL10 (104998829): interleukin-10 [K05443]
  PTPN6 (104992168): tyrosine-protein phosphatase non-receptor type 6 isoform X1 [K05697; EC 3.1.3.48]
  ITGB1 (105002990): integrin beta-1 isoform X1 [K05719]
  ITGAM (104986687): integrin alpha-M [K06461]
  104999186: low affinity immunoglobulin gamma Fc region receptor III [K06463]
  ITGB2 (104984916): integrin beta-2 [K06464]
  104999189: low affinity immunoglobulin gamma Fc region receptor II-like [K06472]
  ITGA4 (104984201): integrin alpha-4 [K06483]
  104987702: high affinity immunoglobulin gamma Fc receptor I-like [K06498]
  104992400: SLA class II histocompatibility antigen, DQ haplotype D alpha chain-like [K06752]
  104992401: DLA class II histocompatibility antigen, DR-1 beta chain-like [K06752]
  104992404: HLA class II histocompatibility antigen, DRB1-1 beta chain-like isoform X1 [K06752]
  104992405: HLA class II histocompatibility antigen, DR alpha chain [K06752]
  104992406: boLa class II histocompatibility antigen, DQB*0101 beta chain-like [K06752]
  104994876: DLA class II histocompatibility antigen, DR-1 beta chain-like isoform X1 [K06752]
  104994877: SLA class II histocompatibility antigen, DQ haplotype D alpha chain-like isoform X1 [K06752]
  104994878: rano class II histocompatibility antigen, A beta chain-like isoform X1 [K06752]
  104994880: HLA class II histocompatibility antigen, DO beta chain isoform X1 [K06752]
  104994886: HLA class II histocompatibility antigen, DM beta chain [K06752]
  104994887: HLA class II histocompatibility antigen, DM alpha chain [K06752]
  104994891: HLA class II histocompatibility antigen, DO alpha chain [K06752]
  104998661: HLA class II histocompatibility antigen, DQ alpha 2 chain-like [K06752]
  104991474: cytochrome b-245, alpha polypeptide [K08009]
  NCF2 (104998082): neutrophil cytosol factor 2 isoform X1 [K08010]
  NCF1 (104998946): neutrophil cytosol factor 1 [K08011]
  NCF4 (105003405): neutrophil cytosol factor 4 isoform X1 [K08012]
  TLR2 (104989153): toll-like receptor 2 [K10159]
  TLR4 (104994776): toll-like receptor 4 isoform X1 [K10160]
  JAK1 (104988726): tyrosine-protein kinase JAK1 [K11217; EC 2.7.10.2]
  STAT1 (105003595): signal transducer and activator of transcription 1-alpha/beta isoform X1 [K11220]
  PTGS2 (104998056): prostaglandin G/H synthase 2 [K11987; EC 1.14.99.1]
  NOS2 (105003971): nitric oxide synthase, inducible [K13241; EC 1.14.13.39]
  TGFB1 (104995381): transforming growth factor beta-1 isoform X1 [K13375]
  TGFB2 (104998204): transforming growth factor beta-2 isoform X1 [K13376]
  TGFB3 (104991770): transforming growth factor beta-3 [K13377]
  MARCKSL1 (104986378): MARCKS-related protein [K13536]
  PRKCB (104986737): protein kinase C beta type [K19662; EC 2.7.11.13]
  CYBB (104979895): NADPH oxidase 2 [K21421; EC 1.-.-.-]
